One subsystem of AGORA2 Barnesiella intestinihominis ERR1204051, a genome-scale metabolic model of Barnesiella intestinihominis ERR1204051, version 2.01: 16 reactions and 19 genes.

- L-aspartate + ATP → 4-Phospho-L-aspartate + ADP in the cytosol. aspartate kinase, irreversible, encoded by ERR1204051.contigs.RAST.CDS.2598 or ERR1204051.contigs.RAST.CDS.2690 or ERR1204051.contigs.RAST.CDS.2633.
- L-Aspartate 4-semialdehyde + Nicotinamide adenine dinucleotide phosphate + hydrogenphosphate ⇌ 4-Phospho-L-aspartate + proton + Nicotinamide adenine dinucleotide phosphate - reduced in the cytosol. aspartate-semialdehyde dehydrogenase (EC 1.2.1.11), encoded by ERR1204051.contigs.RAST.CDS.352.
- Choline sulfate + Water → Choline + proton + sulfate in the cytosol. Choline sulfate sulfohydrolase (EC 3.1.6.6), encoded by ERR1204051.contigs.RAST.CDS.1246.
- L-homoserine + Nicotinamide adenine dinucleotide ⇌ L-Aspartate 4-semialdehyde + proton + Nicotinamide adenine dinucleotide - reduced in the cytosol. homoserine dehydrogenase (NADH) (EC 1.1.1.3), encoded by ERR1204051.contigs.RAST.CDS.2598.
- L-homoserine + Nicotinamide adenine dinucleotide phosphate ⇌ L-Aspartate 4-semialdehyde + proton + Nicotinamide adenine dinucleotide phosphate - reduced in the cytosol. homoserine dehydrogenase (NADPH) (EC 1.1.1.3), encoded by ERR1204051.contigs.RAST.CDS.2598.
- 3-Phospho-D-glycerate + Nicotinamide adenine dinucleotide ⇌ 3-phosphonatooxypyruvate(3-) + proton + Nicotinamide adenine dinucleotide - reduced in the cytosol. 3-Phospho-D-glycerateNAD+ 2-oxidoreductase (EC 1.1.1.95), encoded by ERR1204051.contigs.RAST.CDS.233 or ERR1204051.contigs.RAST.CDS.2143.
- 3-phosphonatooxypyruvate(3-) + L-glutamate → 2-Oxoglutarate + O-Phospho-L-serine in the cytosol. Phosphoserine Transaminase (EC 2.6.1.52), encoded by ERR1204051.contigs.RAST.CDS.2144.
- Water + O-Phospho-L-serine → hydrogenphosphate + L-serine in the cytosol. Phosphoserine Phosphatase (L-Serine) (EC 3.1.3.3), encoded by ERR1204051.contigs.RAST.CDS.244 or ERR1204051.contigs.RAST.CDS.2094.
- L-serine + 5,6,7,8-Tetrahydrofolate ⇌ Glycine + Water + 5,10-Methylenetetrahydrofolate in the cytosol. Glycine Hydroxymethyltransferase, Reversible (EC 2.1.2.1), encoded by ERR1204051.contigs.RAST.CDS.1142.
- Glycine + proton + Lipoylprotein → S-Aminomethyldihydrolipoylprotein + Carbon dioxide in the cytosol. glycine-cleavage complex (EC 1.4.4.2), encoded by ERR1204051.contigs.RAST.CDS.227 or ERR1204051.contigs.RAST.CDS.228.
- S-Aminomethyldihydrolipoylprotein + 5,6,7,8-Tetrahydrofolate → Dihydrolipolprotein + 5,10-Methylenetetrahydrofolate + Ammonium in the cytosol. glycine cleavage complex (EC 2.1.2.10), encoded by ERR1204051.contigs.RAST.CDS.229 and ERR1204051.contigs.RAST.CDS.230.
- Dihydrolipolprotein + Nicotinamide adenine dinucleotide → proton + Lipoylprotein + Nicotinamide adenine dinucleotide - reduced in the cytosol. glycine-cleavage complex (EC 1.8.1.4), encoded by ERR1204051.contigs.RAST.CDS.226 or (unknown gene and ERR1204051.contigs.RAST.CDS.229) or (ERR1204051.contigs.RAST.CDS.228 and ERR1204051.contigs.RAST.CDS.227 and ERR1204051.contigs.RAST.CDS.229).
- Acetyl-CoA + Glycine ⇌ L-2-amino-3-oxobutanoic acid + Coenzyme A in the cytosol. glycine C-acetyltransferase (EC 2.3.1.29), encoded by ERR1204051.contigs.RAST.CDS.1413.
- Water + O-phosphonato-L-homoserine(2-) → hydrogenphosphate + L-threonine in the cytosol. Threonine Synthase (EC 4.2.3.1), encoded by ERR1204051.contigs.RAST.CDS.2601.
- Nicotinamide adenine dinucleotide + L-threonine → L-2-amino-3-oxobutanoic acid + proton + Nicotinamide adenine dinucleotide - reduced in the cytosol. L-threonine dehydrogenase (EC 1.1.1.103), encoded by ERR1204051.contigs.RAST.CDS.1414.
- L-threonine → 2-Oxobutanoate + Ammonium in the cytosol. L-Threonine Deaminase (EC 4.3.1.19), no gene assigned.

Genes: ERR1204051.contigs.RAST.CDS.352, ERR1204051.contigs.RAST.CDS.2598, ERR1204051.contigs.RAST.CDS.2690, ERR1204051.contigs.RAST.CDS.2633, ERR1204051.contigs.RAST.CDS.1246, ERR1204051.contigs.RAST.CDS.227, ERR1204051.contigs.RAST.CDS.228, ERR1204051.contigs.RAST.CDS.229, ERR1204051.contigs.RAST.CDS.230, ERR1204051.contigs.RAST.CDS.226, ERR1204051.contigs.RAST.CDS.1142, ERR1204051.contigs.RAST.CDS.1413, ERR1204051.contigs.RAST.CDS.233, ERR1204051.contigs.RAST.CDS.2143, ERR1204051.contigs.RAST.CDS.2144, ERR1204051.contigs.RAST.CDS.244, ERR1204051.contigs.RAST.CDS.2094, ERR1204051.contigs.RAST.CDS.1414, ERR1204051.contigs.RAST.CDS.2601

Subsystem: Glycine, serine, alanine, and threonine metabolism